Carbohydrate metabolism > oligosaccharide metabolism
Vanilla planifolia, MapMan bin assignment (PLAZA 5.0)

Identifier: 3.4
Parent bin: Carbohydrate metabolism
Child terms with annotated genes: Carbohydrate metabolism > oligosaccharide metabolism > galactinol synthase (4); Carbohydrate metabolism > oligosaccharide metabolism > raffinose synthase (1); Carbohydrate metabolism > oligosaccharide metabolism > raffinose alpha-galactosidase (1); Carbohydrate metabolism > oligosaccharide metabolism > galactinol-sucrose galactosyltransferase (2)

Carbohydrate metabolism > oligosaccharide metabolism > galactinol synthase (4):
- HPP92_012779
- HPP92_017021
- HPP92_026020
- HPP92_027739

Carbohydrate metabolism > oligosaccharide metabolism > raffinose synthase (1):
- HPP92_000305

Carbohydrate metabolism > oligosaccharide metabolism > raffinose alpha-galactosidase (1):
HPP92_010210

Carbohydrate metabolism > oligosaccharide metabolism > galactinol-sucrose galactosyltransferase (2):
HPP92_017083, HPP92_022816
